# Dach1
Organism: Rattus norvegicus (translated from human by orthology)
Evidence: text mining, prediction, high-throughput screens or automatic expansion of pathway diagrams; not curated as such by hand
Identifier: F1M0Y6

Text-mined or predicted regulation:
- Ncor1 induces transcription of Dach1 [ExTRI; PMID 17182846, 19351840]
- A0A0G2JSI8 induces transcription of Dach1 [ExTRI; PMID 19351840]
- A6K0R2 induces transcription of Dach1 [ExTRI; PMID 22902925]
- Hsf2 induces transcription of Dach1 [ExTRI; PMID 17891780]
- Kmt2a induces transcription of Dach1 [ExTRI; PMID 22902925]
- Skil induces transcription of Dach1 [ExTRI; PMID 19351840]
- Transcription factors without a cited paper, each regulates transcription of Dach1: A0A8I5ZMQ8, Egr1, Foxa1, Gata2, Mitf, Prdm14, Spi1, Tal1, Tfap2c [PAZAR, DoRothEA confidence D]; A0A8I6AEB9 [ReMap, DoRothEA confidence D]; Gata3 [ARACNe-GTEx, PAZAR, DoRothEA confidence D]